Organism: Anopheles melas. Proteins placed by automatic annotation (unreviewed entries).

Sub-pathway: xanthine from guanine
Step 1 of 1: guanine deaminase (EC 3.5.4.3). Genes: AMEC017827 (A0A182UCB7)
  guanine + H2O + H(+) = xanthine + NH4(+) [RHEA:14665]

Pathway: guanine degradation (purine metabolism) in Anopheles melas.
